Pathway: Monobactam biosynthesis - Solicola gregarius
KEGG pathway sgrg00261
Organism: Solicola gregarius (Prokaryotes > Bacteria > Actinomycetota > Solicola)
Derived from the reference map by orthology, which does not show that the pathway is active here.
Class: Metabolism > Biosynthesis of other secondary metabolites

Reactions:
  L-4-Hydroxyphenylglycine + L-Arginine + L-Serine => Nocardicin G. 5 ATP + 3 L-4-Hydroxyphenylglycine + L-Arginine + L-Serine + H2O <=> 5 AMP + 5 Diphosphate + Nocardicin G + L-4-Hydroxyphenylglycyl-L-arginine (R10880). Catalysed by MbtH protein: L0C25_13855.
  L-Aspartate => 4-Phospho-L-aspartate. ATP + L-Aspartate <=> ADP + 4-Phospho-L-aspartate (R00480, EC 2.7.2.4). Catalysed by aspartate kinase: L0C25_11840.
  Sulfate => Adenylyl sulfate. ATP + Sulfate <=> Diphosphate + Adenylyl sulfate (R00529, EC 2.7.7.4). Catalysed by sulfate adenylyltransferase subunit 1: L0C25_07360; sulfate adenylyltransferase subunit 2: cysD (L0C25_07355); sulfate adenylyltransferase: cysC (L0C25_07345).
  Pyruvate + L-Aspartate 4-semialdehyde => (2S,4S)-4-Hydroxy-2,3,4,5-tetrahydrodipicolinate. L-Aspartate 4-semialdehyde + Pyruvate <=> (2S,4S)-4-Hydroxy-2,3,4,5-tetrahydrodipicolinate + H2O (R10147, EC 4.3.3.7). Catalysed by 4-hydroxy-tetrahydrodipicolinate synthase: dapA (L0C25_18600), L0C25_19250.
  (2S,4S)-4-Hydroxy-2,3,4,5-tetrahydrodipicolinate => 2,3,4,5-Tetrahydrodipicolinate. 2,3,4,5-Tetrahydrodipicolinate + NAD+ + H2O <=> (2S,4S)-4-Hydroxy-2,3,4,5-tetrahydrodipicolinate + NADH + H+ (R04198, EC 1.17.1.8). Catalysed by 4-hydroxy-tetrahydrodipicolinate reductase: L0C25_07160, dapB (L0C25_18490).
  (2S,4S)-4-Hydroxy-2,3,4,5-tetrahydrodipicolinate => 2,3,4,5-Tetrahydrodipicolinate. 2,3,4,5-Tetrahydrodipicolinate + NADP+ + H2O <=> (2S,4S)-4-Hydroxy-2,3,4,5-tetrahydrodipicolinate + NADPH + H+ (R04199, EC 1.17.1.8). Catalysed by 4-hydroxy-tetrahydrodipicolinate reductase: L0C25_07160, dapB.

Other genes on the map:
  L0C25_11845: aspartate-semialdehyde dehydrogenase [K00133; EC 1.2.1.11]
